Sporosarcina_sp__MAG_02__testmultiplegenomes_RAST_fbamodel_SEED_model (TheMEMOLab/SalmonMicrobialGenomeAtlas_SMGA): Fatty acid biosynthesis
Organism: Sporosarcina sp.
33 reactions and 19 genes.
The model file names no subsystems; reactions are grouped by the subsystem or pathway that their identifiers have in BiGG, VMH, KEGG or MetaCyc, so a group may be only a fragment of its pathway.

- (R)-3-Hydroxyoctanoyl-[acyl-carrier protein] <-> H2O + (2E)-Octenoyl-[acp] in the cytosol_0. (3R)-3-Hydroxybutanoyl-[acyl-carrier-protein] hydro-lyase (EC 2.3.1.85, 2.3.1.86, 4.2.1.58), encoded by Sporosarcina_sp._MAG_02__testmultiplegenomes.RAST.CDS.1113.
- NADH + H+ + (2E)-Octenoyl-[acp] -> NAD + Octanoyl-ACP in the cytosol_0. Octanoyl acyl carrier protein malonyl CoA C acyltransferasedecarboxylating oxoacyl and enoyl reducing (EC 1.3.1.9, 2.3.1.86), encoded by Sporosarcina_sp._MAG_02__testmultiplegenomes.RAST.CDS.205.
- Octanoyl-ACP + Malonyl-acyl-carrierprotein- -> CO2 + 3-oxodecanoyl-acp + ACP in the cytosol_0. Octanoyl acyl carrier protein malonyl acyl carrier protein C acyltransferase decarboxylating (EC 2.3.1.179, 2.3.1.180, 2.3.1.41), encoded by Sporosarcina_sp._MAG_02__testmultiplegenomes.RAST.CDS.1292 or Sporosarcina_sp._MAG_02__testmultiplegenomes.RAST.CDS.2549.
- NADP + (R)-3-Hydroxydecanoyl-[acyl-carrier protein] <-> NADPH + H+ + 3-oxodecanoyl-acp in the cytosol_0. (3R)-3-Hydroxydecanoyl-[acyl-carrier-protein]:NADP+ oxidoreductase (EC 1.1.1.100, 2.3.1.85, 2.3.1.86), encoded by Sporosarcina_sp._MAG_02__testmultiplegenomes.RAST.CDS.724.
- CoA + H+ + hexadecanoyl-acp <-> Palmitoyl-CoA + ACP in the cytosol_0. Acyl carrier protein acetyltransferase, encoded by Sporosarcina_sp._MAG_02__testmultiplegenomes.RAST.CDS.1014.
- H+ + Malonyl-CoA + ACP <-> CoA + Malonyl-acyl-carrierprotein- in the cytosol_0. Malonyl CoA acyl carrier protein S malonyltransferase (EC 2.3.1.39, 2.3.1.85, 2.3.1.86), encoded by Sporosarcina_sp._MAG_02__testmultiplegenomes.RAST.CDS.725 or Sporosarcina_sp._MAG_02__testmultiplegenomes.RAST.CDS.1014.
- Butyryl-ACP + Malonyl-acyl-carrierprotein- -> CO2 + 3-Oxohexanoyl-[acp] + ACP in the cytosol_0. butyryl acyl carrier protein malonyl acyl carrier protein C acyltransferase decarboxylating (EC 2.3.1.179, 2.3.1.180, 2.3.1.41), encoded by Sporosarcina_sp._MAG_02__testmultiplegenomes.RAST.CDS.1292 or Sporosarcina_sp._MAG_02__testmultiplegenomes.RAST.CDS.2549.
- NADP + D-3-Hydroxyhexanoyl-[acp] <-> NADPH + 3-Oxohexanoyl-[acp] in the cytosol_0. (3R)-3-Hydroxyhexanoyl-[acyl-carrier-protein]:NADP+ oxidoreductase (EC 1.1.1.100, 2.3.1.85, 2.3.1.86), encoded by Sporosarcina_sp._MAG_02__testmultiplegenomes.RAST.CDS.724.
- Acetyl-CoA + ACP <-> CoA + Acetyl-ACP in the cytosol_0. acetyl-CoA:[acyl-carrier-protein] S-acetyltransferase (EC 2.3.1.179, 2.3.1.180, 2.3.1.38), encoded by Sporosarcina_sp._MAG_02__testmultiplegenomes.RAST.CDS.725.
- Malonyl-acyl-carrierprotein- + Acetyl-ACP -> CO2 + Acetoacetyl-ACP + ACP in the cytosol_0. Acyl acyl carrier protein malonyl acyl carrier protein C acyltransferase decarboxylating (EC 2.3.1.179, 2.3.1.180, 2.3.1.41), encoded by Sporosarcina_sp._MAG_02__testmultiplegenomes.RAST.CDS.1292 or Sporosarcina_sp._MAG_02__testmultiplegenomes.RAST.CDS.2549.
- NADP + (R)-3-Hydroxybutanoyl-[acyl-carrier protein] <-> NADPH + Acetoacetyl-ACP in the cytosol_0. (3R)-3-Hydroxybutanoyl-[acyl-carrier protein]:NADP+ oxidoreductase (EC 1.1.1.100, 2.3.1.85, 2.3.1.86), encoded by Sporosarcina_sp._MAG_02__testmultiplegenomes.RAST.CDS.724.
- H+ + Hexanoyl-ACP + Malonyl-acyl-carrierprotein- -> CO2 + 3-oxooctanoyl-acp + ACP in the cytosol_0. hexanoyl acyl carrier protein malonyl acyl carrier protein C acyltransferase decarboxylating (EC 2.3.1.179, 2.3.1.180, 2.3.1.41), encoded by Sporosarcina_sp._MAG_02__testmultiplegenomes.RAST.CDS.1292 or Sporosarcina_sp._MAG_02__testmultiplegenomes.RAST.CDS.2549.
- NADP + (R)-3-Hydroxyoctanoyl-[acyl-carrier protein] <-> NADPH + H+ + 3-oxooctanoyl-acp in the cytosol_0. (3R)-3-Hydroxyoctanoyl-[acyl-carrier-protein]:NADP+ oxidoreductase (EC 1.1.1.100, 2.3.1.85, 2.3.1.86), encoded by Sporosarcina_sp._MAG_02__testmultiplegenomes.RAST.CDS.724.
- Acetyl-CoA + Malonyl-acyl-carrierprotein- -> CoA + CO2 + Acetoacetyl-ACP in the cytosol_0. FabH (EC 2.3.1.180), encoded by Sporosarcina_sp._MAG_02__testmultiplegenomes.RAST.CDS.2548.
- Decanoyl-ACP + Malonyl-acyl-carrierprotein- -> CO2 + 3-oxododecanoyl-acp + ACP in the cytosol_0. Decanoyl acyl carrier protein malonyl acyl carrier protein C acyltransferase decarboxylating (EC 2.3.1.179, 2.3.1.180, 2.3.1.41), encoded by Sporosarcina_sp._MAG_02__testmultiplegenomes.RAST.CDS.2549 or Sporosarcina_sp._MAG_02__testmultiplegenomes.RAST.CDS.1292.
- NADP + D-3-Hydroxydodecanoyl-[acp] <-> NADPH + 3-oxododecanoyl-acp in the cytosol_0. (3R)-3-Hydroxydodecanoyl-[acyl-carrier-protein]:NADP+ oxidoreductase (EC 1.1.1.100, 2.3.1.85, 2.3.1.86), encoded by Sporosarcina_sp._MAG_02__testmultiplegenomes.RAST.CDS.724.
- Dodecanoyl-ACP + Malonyl-acyl-carrierprotein- -> CO2 + 3-oxotetradecanoyl-acp + ACP in the cytosol_0. dodecanoyl acyl carrier protein malonyl acyl carrier protein C acyltransferase decarboxylating (EC 2.3.1.179, 2.3.1.180, 2.3.1.41), encoded by Sporosarcina_sp._MAG_02__testmultiplegenomes.RAST.CDS.2549 or Sporosarcina_sp._MAG_02__testmultiplegenomes.RAST.CDS.1292.
- NADP + HMA <-> NADPH + 3-oxotetradecanoyl-acp in the cytosol_0. 3R 3 Hydroxytetradecanoyl acyl carrier protein NADP plus oxidoreductase (EC 1.1.1.100, 2.3.1.85, 2.3.1.86), encoded by Sporosarcina_sp._MAG_02__testmultiplegenomes.RAST.CDS.724.
- Myristoyl-ACP + Malonyl-acyl-carrierprotein- -> CO2 + 3-oxohexadecanoyl-acp + ACP in the cytosol_0. Tetradecanoyl acyl carrier protein malonyl acyl carrier protein C acyltransferase decarboxylating (EC 2.3.1.179, 2.3.1.180, 2.3.1.41), encoded by Sporosarcina_sp._MAG_02__testmultiplegenomes.RAST.CDS.1292 or Sporosarcina_sp._MAG_02__testmultiplegenomes.RAST.CDS.2549.
- NADP + R-3-hydroxypalmitoyl-acyl-carrierprotein- <-> NADPH + 3-oxohexadecanoyl-acp in the cytosol_0. (3R)-3-Hydroxypalmitoyl-[acyl-carrier-protein]:NADP+ oxidoreductase (EC 1.1.1.100, 2.3.1.85, 2.3.1.86), encoded by Sporosarcina_sp._MAG_02__testmultiplegenomes.RAST.CDS.724.
- (R)-3-Hydroxybutanoyl-[acyl-carrier protein] <-> H2O + But-2-enoyl-[acyl-carrier protein] in the cytosol_0. (3R)-3-Hydroxybutanoyl-[acyl-carrier-protein] hydro-lyase (EC 4.2.1.58), encoded by Sporosarcina_sp._MAG_02__testmultiplegenomes.RAST.CDS.1113.
- NADH + 2 H+ + But-2-enoyl-[acyl-carrier protein] -> NAD + Butyryl-ACP in the cytosol_0. Butyryl acyl carrier protein malonyl CoA C acyltransferasedecarboxylating oxoacyl and enoyl reducing (EC 1.3.1.9, 2.3.1.86), encoded by Sporosarcina_sp._MAG_02__testmultiplegenomes.RAST.CDS.205.
- D-3-Hydroxyhexanoyl-[acp] <-> H2O + (2E)-Hexenoyl-[acp] in the cytosol_0. (3R)-3-Hydroxybutanoyl-[acyl-carrier-protein] hydro-lyase (EC 2.3.1.85, 2.3.1.86, 4.2.1.58), encoded by Sporosarcina_sp._MAG_02__testmultiplegenomes.RAST.CDS.1113.
- NADH + H+ + (2E)-Hexenoyl-[acp] -> NAD + Hexanoyl-ACP in the cytosol_0. Hexanoyl acyl carrier protein malonyl CoA C acyltransferasedecarboxylating oxoacyl and enoyl reducing (EC 1.3.1.9, 2.3.1.86), encoded by Sporosarcina_sp._MAG_02__testmultiplegenomes.RAST.CDS.205.
- ATP + CoA + Palmitate -> PPi + AMP + H+ + Palmitoyl-CoA in the cytosol_0. Palmitate:CoA ligase (AMP-forming) (EC 6.2.1.3), encoded by Sporosarcina_sp._MAG_02__testmultiplegenomes.RAST.CDS.2975 or Sporosarcina_sp._MAG_02__testmultiplegenomes.RAST.CDS.198 or Sporosarcina_sp._MAG_02__testmultiplegenomes.RAST.CDS.2995 or Sporosarcina_sp._MAG_02__testmultiplegenomes.RAST.CDS.2678 or Sporosarcina_sp._MAG_02__testmultiplegenomes.RAST.CDS.479 or Sporosarcina_sp._MAG_02__testmultiplegenomes.RAST.CDS.2221 or Sporosarcina_sp._MAG_02__testmultiplegenomes.RAST.CDS.720 or Sporosarcina_sp._MAG_02__testmultiplegenomes.RAST.CDS.962.
- D-3-Hydroxydodecanoyl-[acp] <-> H2O + (2E)-Dodecenoyl-[acp] in the cytosol_0. (3R)-3-Hydroxybutanoyl-[acyl-carrier-protein] hydro-lyase (EC 2.3.1.85, 2.3.1.86, 4.2.1.58), encoded by Sporosarcina_sp._MAG_02__testmultiplegenomes.RAST.CDS.1113.
- NADH + 2 H+ + (2E)-Dodecenoyl-[acp] -> NAD + Dodecanoyl-ACP in the cytosol_0. Dodecanoyl acyl carrier protein malonyl CoA C acyltransferasedecarboxylating oxoacyl and enoyl reducing (EC 1.3.1.9, 2.3.1.86), encoded by Sporosarcina_sp._MAG_02__testmultiplegenomes.RAST.CDS.205.
- ATP + Acetyl-CoA + H2CO3 -> ADP + Phosphate + H+ + Malonyl-CoA in the cytosol_0. Acetyl-CoA:carbon-dioxide ligase (ADP-forming) (EC 6.4.1.2), encoded by (Sporosarcina_sp._MAG_02__testmultiplegenomes.RAST.CDS.1804 or Sporosarcina_sp._MAG_02__testmultiplegenomes.RAST.CDS.1593) or (Sporosarcina_sp._MAG_02__testmultiplegenomes.RAST.CDS.1804 or Sporosarcina_sp._MAG_02__testmultiplegenomes.RAST.CDS.1592).
- NADH + 2 H+ + (2E)-Tetradecenoyl-[acp] -> NAD + Myristoyl-ACP in the cytosol_0. Tetradecanoyl acyl carrier protein malonyl CoA C acyltransferasedecarboxylating oxoacyl and enoyl reducing (EC 1.3.1.9, 2.3.1.86), encoded by Sporosarcina_sp._MAG_02__testmultiplegenomes.RAST.CDS.205.
- R-3-hydroxypalmitoyl-acyl-carrierprotein- <-> H2O + (2E)-Hexadecenoyl-[acp] in the cytosol_0. (3R)-3-Hydroxypalmitoyl-[acyl-carrier-protein] hydro-lyase (EC 2.3.1.85, 2.3.1.86, 4.2.1.61), encoded by Sporosarcina_sp._MAG_02__testmultiplegenomes.RAST.CDS.1113.
- NADH + H+ + (2E)-Hexadecenoyl-[acp] -> NAD + hexadecanoyl-acp in the cytosol_0. Hexadecanoyl acyl carrier protein malonyl CoA C acyltransferasedecarboxylating oxoacyl and enoyl reducing (EC 1.3.1.9, 2.3.1.86), encoded by Sporosarcina_sp._MAG_02__testmultiplegenomes.RAST.CDS.205.
- (R)-3-Hydroxydecanoyl-[acyl-carrier protein] -> (2E)-Decenoyl-[acp] + H+ + H2O in the cytosol_0. (3R)-3-Hydroxybutanoyl-[acyl-carrier-protein] hydro-lyase (EC 2.3.1.85, 2.3.1.86, 4.2.1.58), encoded by unknown gene.
- NADH + 2 H+ + (2E)-Decenoyl-[acp] -> NAD + Decanoyl-ACP in the cytosol_0. Decanoyl acyl carrier protein malonyl CoA C acyltransferasedecarboxylating oxoacyl and enoyl reducing (EC 1.3.1.9, 2.3.1.86), encoded by Sporosarcina_sp._MAG_02__testmultiplegenomes.RAST.CDS.205.